Organism: Mus musculus
Source: Rat Genome Database disease ontology annotations
Evidence codes: ISO sequence orthology

Genes annotated directly (1):
- Pdk3 (pyruvate dehydrogenase kinase, isoenzyme 3): ISO from OMIM; ISO from ClinVar PMID:16199547

Disease: Charcot-Marie-Tooth disease X-linked dominant 6
A Charcot-Marie-Tooth disease X-linked that has material basis in mutation in the PDK3 gene on chromosome Xp22.
Identifier: DOID:0110207
Synonyms: CHARCOT-MARIE-TOOTH NEUROPATHY, X-LINKED DOMINANT, 6; CMT6X; CMTX6; X-linked Charcot-Marie-Tooth disease type 6
Parent terms: is a Charcot-Marie-Tooth disease type X; is a X-linked dominant disease
